Alpha-glycerophosphate cycle in Sarcoptes scabiei

Class: Phospholipid metabolism. Proteins placed by automatic annotation (unreviewed entries).

Member: glycerol-3-phosphate dehydrogenase (NAD(+)) (EC 1.1.1.8). Genes: SSS_7253 (A0A834VC91)
  sn-glycerol 3-phosphate + NAD(+) = dihydroxyacetone phosphate + NADH + H(+) [RHEA:11092]
